D-galactose 6-phosphate degradation in Staphylococcus saccharolyticus

Class: Carbohydrate metabolism. Proteins placed by automatic annotation (unreviewed entries).

Sub-pathway: D-tagatose 6-phosphate from D-galactose 6-phosphate
Step 1 of 1: galactose-6-phosphate isomerase (EC 5.3.1.26). Genes: lacB (NCTC11807_00876, A0A380H250)
  aldehydo-D-galactose 6-phosphate = keto-D-tagatose 6-phosphate [RHEA:13033]
